Organism: Prasinoderma coloniale
Source: MapMan bin assignment (PLAZA 5.0)

Genes assigned to this bin (1):
- PRCOL_00001432

MapMan bin: Chromatin organisation > post-translational histone modification > histone deacetylation > HD1 histone deacetylase family > class-I histone deacetylase activities > SNL-HDA19 histone deacetylase complex > associated component SAP30
Identifier: 12.3.2.1.1.2.4
Parent bin: Chromatin organisation > post-translational histone modification > histone deacetylation > HD1 histone deacetylase family > class-I histone deacetylase activities > SNL-HDA19 histone deacetylase complex
